2-carboxy-1,4-naphthoquinol biosynthesis

Organism: Malus domestica
Source: MdomesticaCyc enzyme list, placed on PMN pathways by enzyme name (computationally predicted pathway/genome database)

Identifier: PWY-5837
Pathway class: 1,4-Dihydroxy-2-Naphthoate Biosynthesis
Part of: superpathway of phylloquinol biosynthesis
Linked pathways: 1,4-dihydroxy-2-naphthoate -> demethylmenaquinol-8 biosynthesis I
Evidence in the reference record: experimental

Summary (from the reference record of this pathway):
2-carboxy-1,4-naphthoquinol is a branch point metabolite leading to the biosynthesis of menaquinone (vitamin K2, in bacteria), phylloquinone (vitamin K1 in plants), and many plant pigments, including some two-ring naphthoquinones (such as lawsone and juglone) and the three-ring anthraquinones (such as alizarin and munjistin). These pigments are mostly found in Rubiaceae, where at least some of them are phytoalexins involved in plant defense. Many of these pigments were used as dyes since the early human history. The benzenoid ring (or A ring) of 1,4-dihydroxy-2-naphthoate is derived from chorismate, derived via the shikimate pathway. The quinone ring (or B ring) is formed by addition of 2-oxoglutarate.

Reaction steps:
1. chorismate => isochorismate (EC 5.4.4.2; ISOCHORSYN-RXN)
   enzyme: isochorismate synthase, encoded by MD06G1188700, MD14G1195300, MD14G1195400, MD14G1195500
2. H+ + isochorismate + 2-oxoglutarate => (1R,2S,5S,6S)-2-succinyl-5-enolpyruvyl-6-hydroxycyclohex-3-ene-1-carboxylate + CO2 (EC 2.2.1.9; 2.5.1.64-RXN)
   enzyme: 2-succinyl-5-enolpyruvyl-6-hydroxy-3-cyclohexene-1-carboxylate synthase, encoded by MD13G1054200, MD13G1054300, MD16G1052600
3. (1R,2S,5S,6S)-2-succinyl-5-enolpyruvyl-6-hydroxycyclohex-3-ene-1-carboxylate => (1R,6R)-6-hydroxy-2-succinylcyclohexa-2,4-diene-1-carboxylate + pyruvate (EC 4.2.99.20; RXN-9310)
   enzyme: (1R,6R)-2-succinyl-6-hydroxy-2,4-cyclohexadiene-1-carboxylate synthase, encoded by MD13G1054200, MD13G1054300, MD16G1052600
4. (1R,6R)-6-hydroxy-2-succinylcyclohexa-2,4-diene-1-carboxylate => 2-succinylbenzoate + H2O (EC 4.2.1.113; O-SUCCINYLBENZOATE-COA-SYN-RXN)
   enzyme: o-succinylbenzoate synthase, encoded by MD13G1054200, MD13G1054300, MD16G1052600
5. 2-succinylbenzoate + coenzyme A + ATP => 4-(2'-carboxyphenyl)-4-oxobutyryl-CoA + AMP + diphosphate (EC 6.2.1.26; O-SUCCINYLBENZOATE-COA-LIG-RXN)
   no enzyme is linked to this step in the database
6. H+ + 4-(2'-carboxyphenyl)-4-oxobutyryl-CoA => 1,4-dihydroxy-2-naphthoyl-CoA + H2O (EC 4.1.3.36; NAPHTHOATE-SYN-RXN)
   enzyme: 1,4-dihydroxy-2-naphthoyl-CoA synthase, encoded by MD13G1094000, MD16G1095300
7. 1,4-dihydroxy-2-naphthoyl-CoA + H2O => H+ + 1,4-dihydroxy-2-naphthoate + coenzyme A (EC 3.1.2.28; RXN-9311)
   enzyme: 1,4-dihydroxy-2-naphthoyl-CoA hydrolase, encoded by MD13G1054200, MD13G1054300, MD13G1137700, MD13G1137800, MD16G1052600, MD16G1133600

Genes (12): MD06G1188700, MD14G1195300, MD14G1195400, MD14G1195500, MD13G1054200, MD13G1054300, MD16G1052600, MD13G1094000, MD16G1095300, MD13G1137700, MD13G1137800, MD16G1133600
